Cationic antimicrobial peptide (CAMP) resistance - Lactiplantibacillus pentosus
KEGG pathway lpg01503
Organism: Lactiplantibacillus pentosus (Prokaryotes > Bacteria > Bacilli > Lactiplantibacillus)
The steps and any description are KEGG's general ones. This genome's genes are matched to them by orthology.
Class: Human Diseases > Drug resistance: antimicrobial

Cationic antimicrobial peptides (CAMPs) play an important role in host defense against microbial infection and are key components of the innate immune response. These are found among all classes of life ranging from prokaryotes to humans. In addition to the natural peptides, thousands of synthetic variants have been produced. CAMPs weaken the integrity of the bacterial inner and outer membranes and subsequently kill bacterial cells. On the other hand, bacteria have developed a number of mechanisms against CAMPs. These resistance mechanisms include decreased affinity to CAMPs by substitution of anionic cell surface constituents with cationic molecules; biosynthesis and crosslinking of cell envelope components; external trapping mechanisms that bind or neutralize the CAMPs by direct secretion of proteins, or the release of CAMPs binding molecules from the host cell surface; membrane efflux pumps; and production of peptidases.

Interactions and regulation (reference wiring, genes placed by orthology):
- Key: -> activation, -| inhibition, => induced expression, =| repressed expression, --- binding, -+- dissociation, ..> indirect effect, -/- lost interaction, ... state change.
- BB562_07630 [dltD] --- BB562_07620 [dltB]
- BB562_07625 [dltC]/BB562_10335 [dltC] --- D-Alanine

Genes:
- BB562_07700: N-acetylmuramoyl-L-alanine amidase [K01448; EC 3.5.1.28]
- BB562_00175: serine protease [K04771; EC 3.4.21.107]
- BB562_07615: D-alanine--poly(phosphoribitol) ligase subunit 1 [K03367; EC 6.1.1.13]
- BB562_07620: D-alanyl-lipoteichoic acid biosynthesis protein DltB [K03739]
- BB562_07625: D-alanine--poly(phosphoribitol) ligase subunit 2 [K14188; EC 6.1.1.13]
- BB562_10335: D-alanine--poly(phosphoribitol) ligase subunit 2 [K14188; EC 6.1.1.13]
- BB562_07630: D-alanyl-lipoteichoic acid biosynthesis protein DltD [K03740]
- BB562_13605: hypothetical protein [K14205; EC 2.3.2.3]
